Bacterial invasion of epithelial cells - Nestor notabilis (Kea)
KEGG pathway nnt05100
Organism: Nestor notabilis (Kea) (Eukaryotes > Animals > Birds > Psittaciformes)
Genes are placed on KEGG's reference pathway by orthology. The organism may not use every step.
Class: Human Diseases > Infectious disease: bacterial

Interactions and regulation (reference wiring, genes placed by orthology)
* CDH1 activates CTNNB1.
* CTNNB1 is linked to CTNNA2/104402062 [CTNNA] and ARHGAP10 (relation type not given).
* ARHGAP10 activates 104401036 [ACTB_G1]/104405778 [ACTB_G1].
* 104407655 [CBL] ubiquitinates MET.
* MET phosphorylates GAB1.
* GAB1 activates PIK3R3 group (PIK3R3, PIK3R1, PIK3CB, PIK3CD, PIK3CA, 104413180 [PIK3R1_2_3]) and CRK/CRKL.
* PIK3R3 group activates CDC42.
* CDC42 activates WASL.
* WASL activates ACTR2 group (ACTR2, ACTR3B, ACTR3, ARPC5L, ARPC5, ARPC3, ARPC2, 104401981 [ARPC1A_B], 104403255 [ARPC1A_B]).
* ACTR2 group activates 104401036 [ACTB_G1]/104405778 [ACTB_G1].
* CRK/CRKL activates 104412106 [DOCK1].
* 104412106 [DOCK1] activates 104400851 [RAC1].
* 104400851 [RAC1] activates WASF1/WASF2.
* WASF1/WASF2 activates ACTR2 group.
* SRC activates CTTN/104407140 [CTTN] and PTK2.
* CTTN/104407140 [CTTN] activates DNM1/DNM3/104412796 [DNM2].
* PTK2 activates 104408939 [BCAR1].
* 104408939 [BCAR1] phosphorylates PXN.
* PXN activates 104401036 [ACTB_G1]/104405778 [ACTB_G1].
* FN1 activates 104400538 [ITGB1].
* 104400953 [ARHGEF26] activates RHOG.
* RHOG activates ELMO1/ELMO2/ELMO3.
* ELMO1/ELMO2/ELMO3 activates 104412106 [DOCK1].
* RHOA activates 104401036 [ACTB_G1]/104405778 [ACTB_G1].
* VCL activates 104401036 [ACTB_G1]/104405778 [ACTB_G1].

Genes
* CDH1 (104407331): cadherin-1 [K05689]
* CTNNB1 (104404954): catenin beta-1 [K02105]
* 104402062: catenin alpha-1 [K05691]
* CTNNA2 (104411391): catenin alpha-2 [K05691]
* ARHGAP10 (104402725): rho GTPase-activating protein 10 [K13736]
* MET (104410927): hepatocyte growth factor receptor [K05099; EC 2.7.10.1]
* GAB1 (104409373): GRB2-associated-binding protein 1 [K09593]
* PIK3R3 (104403579): phosphatidylinositol 3-kinase regulatory subunit gamma [K02649]
* PIK3R1 (104410866): phosphatidylinositol 3-kinase regulatory subunit alpha isoform X1 [K02649]
* 104413180: LOW QUALITY PROTEIN: phosphatidylinositol 3-kinase regulatory subunit beta-like [K02649]
* PIK3CB (104399557): phosphatidylinositol 4,5-bisphosphate 3-kinase catalytic subunit beta isoform isoform X1 [K00922; EC 2.7.1.153]
* PIK3CD (104404492): phosphatidylinositol 4,5-bisphosphate 3-kinase catalytic subunit delta isoform [K00922; EC 2.7.1.153]
* PIK3CA (104408510): LOW QUALITY PROTEIN: phosphatidylinositol 4,5-bisphosphate 3-kinase catalytic subunit alpha isoform [K00922; EC 2.7.1.153]
* CRK (104401293): adapter molecule crk [K04438]
* CRKL (104404444): crk-like protein [K04438]
* 104412106: dedicator of cytokinesis protein 1-like [K13708]
* CDC42 (104409697): cell division control protein 42 homolog isoform X1 [K04393]
* 104400851: ras-related C3 botulinum toxin substrate 1-like [K04392]
* WASL (104407492): neural Wiskott-Aldrich syndrome protein [K23612]
* WASF1 (104407154): wiskott-Aldrich syndrome protein family member 1 [K05753]
* WASF2 (104402601): wiskott-Aldrich syndrome protein family member 2 [K05748]
* ACTR2 (104408873): actin-related protein 2 isoform X1 [K17260]
* ACTR3B (104404868): actin-related protein 3B [K18584]
* ACTR3 (104405793): actin-related protein 3 [K18584]
* 104401981: actin-related protein 2/3 complex subunit 1A [K05757]
* 104403255: actin-related protein 2/3 complex subunit 1B-like [K05757]
* ARPC2 (104400176): actin-related protein 2/3 complex subunit 2 [K05758]
* ARPC3 (104400577): actin-related protein 2/3 complex subunit 3 [K05756]
* ARPC5L (104399500): actin-related protein 2/3 complex subunit 5-like protein [K05754]
* ARPC5 (104407538): actin-related protein 2/3 complex subunit 5 [K05754]
* 104401036: actin, cytoplasmic 1 isoform X1 [K05692]
* 104405778: actin, cytoplasmic type 5-like isoform X1 [K05692]
* 104404520: septin-2 [K16942]
* SEPTIN2 (104409012): septin-2 [K16942]
* 104399717: septin-12-like [K16938]
* SEPTIN9 (104409216): septin-9 [K16938]
* SEPTIN3 (104410809): neuronal-specific septin-3 isoform X1 [K16938]
* SEPTIN8 (104399612): septin-8 isoform X1 [K16939]
* SEPTIN6 (104400711): septin-6 isoform X1 [K16939]
* SEPTIN11 (104412142): septin-11 [K16939]
* 104407655: E3 ubiquitin-protein ligase CBL-like [K04707; EC 2.3.2.27]
* SHC3 (104401767): SHC-transforming protein 3 [K17448]
* SHC4 (104411986): LOW QUALITY PROTEIN: SHC-transforming protein 4 [K17449]
* CD2AP (104407821): CD2-associated protein [K13738]
* DNM1 (104408284): dynamin-1 [K01528; EC 3.6.5.5]
* DNM3 (104413593): dynamin-3 [K01528; EC 3.6.5.5]
* 104412796: dynamin-2 [K23484; EC 3.6.5.5]
* CLTA (104413668): clathrin light chain A [K04644]
* 104400454: clathrin light chain B-like [K04645]
* CLTC (104404185): clathrin heavy chain 1 isoform X1 [K04646]
* 104408728: clathrin heavy chain 1-like isoform X1 [K04646]
* CAV1 (104409696): caveolin-1 [K06278]
* CAV2 (104402417): caveolin-2 [K12958]
* CAV3 (104399744): caveolin-3 [K12959]
* 104407140: src substrate protein p85-like [K06106]
* CTTN (104412995): LOW QUALITY PROTEIN: src substrate cortactin [K06106]
* SRC (104407970): LOW QUALITY PROTEIN: proto-oncogene tyrosine-protein kinase Src [K05704; EC 2.7.10.2]
* PTK2 (104408133): focal adhesion kinase 1 [K05725; EC 2.7.10.2]
* 104408939: LOW QUALITY PROTEIN: breast cancer anti-estrogen resistance protein 1-like [K05726]
* PXN (104402661): paxillin [K05760]
* FN1 (104408766): fibronectin [K05717]
* 104400538: integrin beta-1-like [K05719]
* MAD2L2 (104410793): mitotic spindle assembly checkpoint protein MAD2B [K13728]
* 104400953: rho guanine nucleotide exchange factor 26-like [K13744]
* RHOG (104405551): rho-related GTP-binding protein RhoG [K07863]
* ELMO1 (104405731): engulfment and cell motility protein 1 [K12366]
* ELMO2 (104399939): engulfment and cell motility protein 2 [K18985]
* ELMO3 (104402509): LOW QUALITY PROTEIN: engulfment and cell motility protein 3 [K19241]
* RHOA (104401830): transforming protein RhoA [K04513]
* VCL (104407370): vinculin [K05700]
